CTP biosynthesis via de novo pathway in Arcticibacter tournemirensis

Class: Pyrimidine metabolism. Proteins placed by automatic annotation (unreviewed entries).

Sub-pathway: UDP from UMP (UMPK route)
Step 1 of 1: UMP kinase (EC 2.7.4.22). Genes: pyrH (F1649_05590, A0A5M9HI52)
  UMP + ATP = UDP + ADP [RHEA:24400]

Sub-pathway: CTP from UDP
Step 2 of 2: CTP synthase (glutamine hydrolyzing) (EC 6.3.4.2). Genes: pyrG (F1649_19145, A0A5M9GTS4)
  UTP + L-glutamine + ATP + H2O = CTP + L-glutamate + ADP + phosphate + 2 H(+) [RHEA:26426]
  L-glutamine + H2O = L-glutamate + NH4(+) [RHEA:15889]
  UTP + NH4(+) + ATP = CTP + ADP + phosphate + 2 H(+) [RHEA:16597]
